Organism: Secale cereale
Source: MapMan bin assignment (PLAZA 5.0)

Genes assigned to this bin (3):
- GWHGASIY025105
- GWHGASIY028642
- GWHGASIY028665

MapMan bin: Protein translocation > nucleus > nucleocytoplasmic transport > nuclear pore complex (NPC) > nuclear basket > nucleoporin (NUP1/NUP136)
Identifier: 23.5.1.1.5.3
Parent bin: Protein translocation > nucleus > nucleocytoplasmic transport > nuclear pore complex (NPC) > nuclear basket
